A KEGG organism pathway
Organism: Paraburkholderia acidisoli (Prokaryotes > Bacteria > Betaproteobacteria > Paraburkholderia)
Derived from the reference map by orthology, which does not show that the pathway is active here.

[Reaction sequence 1]
1) Pyruvate => (S)-2-Acetolactate. (S)-2-Acetolactate + CO2 <=> 2 Pyruvate (R00226, EC 2.2.1.6). Catalysed by acetolactate synthase I/II/III large subunit: FAZ98_04055, FAZ98_04340, FAZ98_16350, FAZ98_17750, FAZ98_25885, FAZ98_30635; acetolactate synthase I/III small subunit: ilvN (FAZ98_04345).
2) (S)-2-Acetolactate <=> 3-Hydroxy-3-methyl-2-oxobutanoic acid (R05071, EC 1.1.1.86). Catalysed by ketol-acid reductoisomerase: ilvC (FAZ98_04350).
3) 3-Hydroxy-3-methyl-2-oxobutanoic acid <=> (R)-2,3-Dihydroxy-3-methylbutanoate. (R)-2,3-Dihydroxy-3-methylbutanoate + NADP+ <=> 3-Hydroxy-3-methyl-2-oxobutanoic acid + NADPH + H+ (R04440, EC 1.1.1.86). Catalysed by ketol-acid reductoisomerase: ilvC.
Alternative to steps 2-3: (S)-2-Acetolactate => (R)-2,3-Dihydroxy-3-methylbutanoate. (R)-2,3-Dihydroxy-3-methylbutanoate + NADP+ <=> (S)-2-Acetolactate + NADPH + H+ (R04439, EC 1.1.1.86). Catalysed by ketol-acid reductoisomerase: ilvC.
4) (R)-2,3-Dihydroxy-3-methylbutanoate => 3-Methyl-2-oxobutanoic acid. (R)-2,3-Dihydroxy-3-methylbutanoate <=> 3-Methyl-2-oxobutanoic acid + H2O (R04441, EC 4.2.1.9). Catalysed by dihydroxy-acid dehydratase: ilvD (FAZ98_03410), ilvD (FAZ98_15320), ilvD (FAZ98_29590).
5) 3-Methyl-2-oxobutanoic acid => L-Valine. L-Valine + 2-Oxoglutarate <=> 3-Methyl-2-oxobutanoic acid + L-Glutamate (R01214, EC 2.6.1.42). Catalysed by branched-chain amino acid aminotransferase: FAZ98_11255.
6) New starting compound: 2-Oxobutanoate => (S)-2-Aceto-2-hydroxybutanoate. Pyruvate + 2-Oxobutanoate <=> (S)-2-Aceto-2-hydroxybutanoate + CO2 (R08648, EC 2.2.1.6). Catalysed by acetolactate synthase I/II/III large subunit: FAZ98_04055, FAZ98_04340, FAZ98_16350, FAZ98_17750, FAZ98_25885, FAZ98_30635; acetolactate synthase I/III small subunit: ilvN.
7) (S)-2-Aceto-2-hydroxybutanoate <=> (R)-3-Hydroxy-3-methyl-2-oxopentanoate (R05069, EC 1.1.1.86). Catalysed by ketol-acid reductoisomerase: ilvC.
8) (R)-3-Hydroxy-3-methyl-2-oxopentanoate <=> (R)-2,3-Dihydroxy-3-methylpentanoate. (R)-2,3-Dihydroxy-3-methylpentanoate + NADP+ <=> (R)-3-Hydroxy-3-methyl-2-oxopentanoate + NADPH + H+ (R05068, EC 1.1.1.86). Catalysed by ketol-acid reductoisomerase: ilvC.
9) (R)-2,3-Dihydroxy-3-methylpentanoate => (S)-3-Methyl-2-oxopentanoic acid. (R)-2,3-Dihydroxy-3-methylpentanoate <=> (S)-3-Methyl-2-oxopentanoic acid + H2O (R05070, EC 4.2.1.9). Catalysed by dihydroxy-acid dehydratase: ilvD.
10) (S)-3-Methyl-2-oxopentanoic acid => L-Isoleucine. L-Isoleucine + 2-Oxoglutarate <=> (S)-3-Methyl-2-oxopentanoic acid + L-Glutamate (R02199, EC 2.6.1.42). Catalysed by branched-chain amino acid aminotransferase: FAZ98_11255.

[Reaction sequence 2]
1) 3-Methyl-2-oxobutanoic acid + Acetyl-CoA => alpha-Isopropylmalate. alpha-Isopropylmalate + CoA <=> Acetyl-CoA + 3-Methyl-2-oxobutanoic acid + H2O (R01213, EC 2.3.3.13). Catalysed by 2-isopropylmalate synthase: leuA (FAZ98_01335), FAZ98_04365.
2) alpha-Isopropylmalate <=> (2R,3S)-3-Isopropylmalate. alpha-Isopropylmalate <=> 2-Isopropylmaleate + H2O (R03968, EC 4.2.1.33). Catalysed by 3-isopropylmalate/(R)-2-methylmalate dehydratase large subunit: leuC (FAZ98_18095), FAZ98_26820, leuC (FAZ98_29330), FAZ98_30915; 3-isopropylmalate/(R)-2-methylmalate dehydratase small subunit: leuD (FAZ98_18085), leuD (FAZ98_29325), FAZ98_30920. Then: (2R,3S)-3-Isopropylmalate <=> 2-Isopropylmaleate + H2O (R04001, EC 4.2.1.33). Catalysed by 3-isopropylmalate/(R)-2-methylmalate dehydratase large subunit: leuC, FAZ98_26820, FAZ98_30915; 3-isopropylmalate/(R)-2-methylmalate dehydratase small subunit: leuD, FAZ98_30920.
3) (2R,3S)-3-Isopropylmalate => 4-Methyl-2-oxopentanoate. (2R,3S)-3-Isopropylmalate + NAD+ <=> (2S)-2-Isopropyl-3-oxosuccinate + NADH + H+ (R04426, EC 1.1.1.85). Catalysed by 3-isopropylmalate dehydrogenase: leuB (FAZ98_18080). Then: 4-Methyl-2-oxopentanoate + CO2 <=> (2S)-2-Isopropyl-3-oxosuccinate (R01652). Non-enzymatic.

[Reaction sequence 3 (genes listed for only part of it)]
1) Pyruvate => (R)-2-Methylmalate. Reaction R07399. No gene is listed for this step.
2) (R)-2-Methylmalate => 2-Methylmaleate. (R)-2-Methylmalate <=> 2-Methylmaleate + H2O (R03896, EC 4.2.1.35). Catalysed by 3-isopropylmalate/(R)-2-methylmalate dehydratase large subunit: leuC, FAZ98_26820, FAZ98_30915; 3-isopropylmalate/(R)-2-methylmalate dehydratase small subunit: leuD, FAZ98_30920.
3) 2-Methylmaleate => D-erythro-3-Methylmalate. 2-Methylmaleate + H2O <=> D-erythro-3-Methylmalate (R03898, EC 4.2.1.35). Catalysed by 3-isopropylmalate/(R)-2-methylmalate dehydratase large subunit: leuC, FAZ98_26820, FAZ98_30915; 3-isopropylmalate/(R)-2-methylmalate dehydratase small subunit: leuD, FAZ98_30920.
4) D-erythro-3-Methylmalate => 2-Oxobutanoate. 2-Oxobutanoate + CO2 + NADH + H+ <=> D-erythro-3-Methylmalate + NAD+ (R00994, EC 1.1.1.85). Catalysed by 3-isopropylmalate dehydrogenase: leuB.

[Further reactions]
L-Threonine => 2-Oxobutanoate. L-Threonine <=> 2-Oxobutanoate + Ammonia (R00996, EC 4.3.1.19). Catalysed by threonine dehydratase: FAZ98_07190, ilvA (FAZ98_11740), ilvA (FAZ98_29165).
3-Methyl-2-oxobutanoic acid <=> L-Valine. L-Valine + Pyruvate <=> 3-Methyl-2-oxobutanoic acid + L-Alanine (R01215, EC 2.6.1.66). Catalysed by alanine-synthesizing transaminase: FAZ98_07530.
L-Leucine <=> 4-Methyl-2-oxopentanoate. L-Leucine + 2-Oxoglutarate <=> 4-Methyl-2-oxopentanoate + L-Glutamate (R01090, EC 2.6.1.42). Catalysed by branched-chain amino acid aminotransferase: FAZ98_11255.

Name of this pathway: Valine, leucine and isoleucine biosynthesis - Paraburkholderia acidisoli
KEGG pathway pacs00290
Class: Metabolism > Amino acid metabolism

[Modules complete in this genome]
Valine/isoleucine biosynthesis, pyruvate => valine / 2-oxobutanoate => isoleucine (M00019)
Isoleucine biosynthesis, threonine => 2-oxobutanoate => isoleucine (M00570)
Leucine biosynthesis, 2-oxoisovalerate => 2-oxoisocaproate (M00432)
